One subsystem of EMBL GEMs Sphingomonas hengshuiensis WHSC 8, a genome-scale metabolic model of Sphingomonas hengshuiensis WHSC 8: 5 reactions and 5 genes.
The model file names no subsystems; reactions are grouped by the subsystem or pathway that their identifiers have in BiGG, VMH, KEGG or MetaCyc, so a group may be only a fragment of its pathway.

1. 4 Hydroxyphenylpyruvateoxygen oxidoreductase, EC 1.13.11.27
   3-(4-Hydroxyphenyl)pyruvate + O2 -> CO2 + Homogentisate  (cytosol)
   Genes: WP_044332242.1

2. Homogentisateoxygen 1 2 oxidoreductase  decyclizing, EC 1.13.11.5
   O2 + Homogentisate -> H+ + 4 Maleylacetoacetate  (cytosol)
   Genes: WP_077228858.1

3. Maleylacetoacetate isomerase, EC 5.2.1.2
   4 Maleylacetoacetate -> 4 Fumarylacetoacetate  (cytosol)
   Genes: WP_044333295.1

4. Fumarylacetoacetase, EC 3.7.1.2
   H2O + 4 Fumarylacetoacetate -> Acetoacetate + Fumarate + H+  (cytosol)

5. 2-hydroxyhepta-2,4-diene-1,7-dioate isomerase
   2-Hydroxyhepta-2-4-dienedioate <-> 2-Oxohept-3-ene-1,7-dioate  (cytosol)
   Genes: WP_044330169.1 or WP_044334014.1

Subsystem: Tyrosine metabolism